L-alanine degradation via transaminase pathway in Chlamydomonas eustigma

Class: Amino-acid degradation. Proteins placed by automatic annotation (unreviewed entries).

Sub-pathway: pyruvate from L-alanine
Step 1 of 1: alanine--glyoxylate transaminase (EC 2.6.1.44); glycine transaminase (EC 2.6.1.4). Genes: CEUSTIGMA_g11502.t1 (A0A250XLX8)
  glyoxylate + L-alanine = glycine + pyruvate [RHEA:24248]
  glycine + 2-oxoglutarate = glyoxylate + L-glutamate [RHEA:14089]

Not placed at a step:
Other members. Genes: CEUSTIGMA_g2565.t1 (A0A250WWC7), CEUSTIGMA_g13909.t1 (A0A250XTU2)
